Organism: Homo sapiens

Predicted complexes listed under this subunit:
1. AAK1, [this subunit] [hu.MAP3]
2. RALBP1, [this subunit] [hu.MAP3]
3. SYNJ1, [this subunit], REPS1 [hu.MAP3]
4. RALBP1, [this subunit], KIFC1 [hu.MAP3]
5. RALBP1, MSANTD4, [this subunit] [hu.MAP2]
6. RALBP1, MSANTD4, [this subunit], REPS1 [hu.MAP2]
7. SKI, RALBP1, PHLDB3, MSANTD4, [this subunit] [hu.MAP2]
8. RALBP1, MSANTD4, [this subunit], KIFC1, GOLGA6A [hu.MAP3]
9. SKI, RALBP1, AAK1, MSANTD4, [this subunit], REPS1 [hu.MAP2]
10. SKI, RALBP1, MSANTD4, [this subunit], REPS1, KIFC1 [hu.MAP2]
11. SKI, RALBP1, PHLDB3, MSANTD4, [this subunit], REPS1 [hu.MAP2]

Subunit: REPS2